Tetrahydrofolate biosynthesis in Fischerella thermalis JSC-11

Class: Cofactor biosynthesis. Proteins placed by automatic annotation (unreviewed entries).

Sub-pathway: 2-amino-4-hydroxy-6-hydroxymethyl-7,8-dihydropteridine diphosphate from 7,8-dihydroneopterin triphosphate
Step 3 of 4: dihydroneopterin aldolase (EC 4.1.2.25). Genes: FJSC11DRAFT_2708 (G6FV11)
  7,8-dihydroneopterin = 6-hydroxymethyl-7,8-dihydropterin + glycolaldehyde [RHEA:10540]
Step 4 of 4: 2-amino-4-hydroxy-6-hydroxymethyldihydropteridine diphosphokinase (EC 2.7.6.3). Genes: FJSC11DRAFT_0825 (G6FPP5)
  6-hydroxymethyl-7,8-dihydropterin + ATP = (7,8-dihydropterin-6-yl)methyl diphosphate + AMP + H(+) [RHEA:11412]

Sub-pathway: 7,8-dihydrofolate from 2-amino-4-hydroxy-6-hydroxymethyl-7,8-dihydropteridine diphosphate and 4-aminobenzoate
Step 1 of 2: dihydropteroate synthase (EC 2.5.1.15). Genes: FJSC11DRAFT_0391 (G6FNE4)
  (7,8-dihydropterin-6-yl)methyl diphosphate + 4-aminobenzoate = 7,8-dihydropteroate + diphosphate [RHEA:19949]
